Lipopolysaccharide biosynthesis in Candidatus Velamenicoccus archaeovorus

Class: Bacterial outer membrane biogenesis. Proteins placed by automatic annotation (unreviewed entries).

Member: 3-deoxy-8-phosphooctulonate synthase (EC 2.5.1.55). Genes: kdsA (BU251_01055, A0A410P2J5)
  D-arabinose 5-phosphate + phosphoenolpyruvate + H2O = 3-deoxy-alpha-D-manno-2-octulosonate-8-phosphate + phosphate [RHEA:14053]
